Organism: Octadecabacter ascidiaceicola. Proteins placed by automatic annotation (unreviewed entries).

Sub-pathway: UDP from UMP (UMPK route)
Step 1 of 1: UMP kinase (EC 2.7.4.22). Genes: pyrH (OCA8868_00165, A0A238JMC6)
  UMP + ATP = UDP + ADP [RHEA:24400]

Sub-pathway: CTP from UDP
Step 2 of 2: CTP synthase (glutamine hydrolyzing) (EC 6.3.4.2). Genes: pyrG (OCA8868_01536, A0A238K6H1)
  UTP + L-glutamine + ATP + H2O = CTP + L-glutamate + ADP + phosphate + 2 H(+) [RHEA:26426]
  UTP + NH4(+) + ATP = CTP + ADP + phosphate + 2 H(+) [RHEA:16597]
  L-glutamine + H2O = L-glutamate + NH4(+) [RHEA:15889]

Pathway: CTP biosynthesis via de novo pathway (pyrimidine metabolism) in Octadecabacter ascidiaceicola.
